D-gluconate degradation in Amniculicola lignicola CBS 123094

Class: Carbohydrate acid metabolism. Proteins placed by automatic annotation (unreviewed entries).

Member: gluconokinase (EC 2.7.1.12). Genes: P154DRAFT_322080 (A0A6A5WF06)
  D-gluconate + ATP = 6-phospho-D-gluconate + ADP + H(+) [RHEA:19433]
